Organism: Trifolium pratense
Source: RedcloverCyc enzyme list, placed on PMN pathways by enzyme name (computationally predicted pathway/genome database)

Reaction steps:
1. L-aspartate + IMP + GTP => adenylosuccinate + phosphate + GDP + 2 H+ (EC 6.3.4.4)
   enzyme: adenylosuccinate synthetase, encoded by TP57577_TGAC_V2_GENE3862
2. adenylosuccinate => AMP + fumarate (EC 4.3.2.2)
   enzyme: adenylosuccinate lyase, encoded by TP57577_TGAC_V2_GENE8049
3. ATP + AMP <=> 2 ADP (EC 2.7.4.3)
   enzyme: adenylate kinase, encoded by TP57577_TGAC_V2_GENE31920, TP57577_TGAC_V2_GENE15464, TP57577_TGAC_V2_GENE38326, TP57577_TGAC_V2_GENE30310, TP57577_TGAC_V2_GENE11323, TP57577_TGAC_V2_GENE6112, TP57577_TGAC_V2_GENE1260, TP57577_TGAC_V2_GENE36935, TP57577_TGAC_V2_GENE22801, TP57577_TGAC_V2_GENE10955
4. ADP + a reduced thioredoxin => dADP + an oxidized thioredoxin + H2O (EC 1.17.4.1)
5. ATP + dADP => ADP + dATP (EC 2.7.4.6)
   no enzyme is linked to this step in the database

Genes (12): TP57577_TGAC_V2_GENE3862, TP57577_TGAC_V2_GENE8049, TP57577_TGAC_V2_GENE31920, TP57577_TGAC_V2_GENE15464, TP57577_TGAC_V2_GENE38326, TP57577_TGAC_V2_GENE30310, TP57577_TGAC_V2_GENE11323, TP57577_TGAC_V2_GENE6112, TP57577_TGAC_V2_GENE1260, TP57577_TGAC_V2_GENE36935, TP57577_TGAC_V2_GENE22801, TP57577_TGAC_V2_GENE10955

Pathway name: superpathway of adenosine nucleotides de novo biosynthesis I

Identifier: PWY-7229
Pathway class: Purine Nucleotide De Novo Biosynthesis
Sub-pathways: adenosine ribonucleotides de novo biosynthesis
Linked pathways: L-aspartate -> L-aspartate biosynthesis; IMP -> Inosine-5'-phosphate Biosynthesis
Evidence in the reference record: computational

Summary (from the reference record of this pathway):
The first purine nucleotide that is synthesized de novo is IMP (IMP). IMP is converted to adenylo-succinate by the enzyme adenylosuccinate synthetase, and the latter is converted to the first adenosine nucleotide, AMP (AMP), by the action of adenylosuccinate lyase. AMP is phosphorylated to ADP and subsequently to ATP. While the first phosphorylation is catalyzed by the dedicated enzyme adenylate kinase, reactions that convert ADP to ATP are numerous and found in multiple pathways, including fueling pathways such as anaerobic respiration, TCA-aerobic respiration, fermentation, and glycolysis. However, a major source for this conversion is the ATP synthase complex, which is membrane bound and utilizes the proton gradient across membranes to phosphorylate ADP. This is the reaction depicted in this pathway. ADP can also be converted to the deoxy form dADP (dADP) by the enzyme nucleoside diphosphate reductase. Once formed, dADP can be phosphorylated into the DNA building block dATP by the broad substrate range enzyme nucleoside diphosphate kinase. In bacterial systems genetic studies indicate that the majority of de novo purine biosynthetic genes are unlinked but may act as a single unit of regulation controlled by the `purR' repressor protein [PMID 2404765].
